Glyoxylate cycle in Cryobacterium roopkundense

Class: Carbohydrate metabolism. Proteins placed by automatic annotation (unreviewed entries).

Sub-pathway: (S)-malate from isocitrate
Step 2 of 2: malate synthase (EC 2.3.3.9). Genes: GY21_20725 (A0A099J2I7), GY21_04110 (A0A099JMW3)
  glyoxylate + acetyl-CoA + H2O = (S)-malate + CoA + H(+) [RHEA:18181]
